Photosynthesis > photophosphorylation > cytochrome b6/f complex > component PetM/VII
Solanum lycopersicum, MapMan bin assignment (MapMan store resource 539)

Identifier: 1.1.2.7
Parent bin: Photosynthesis > photophosphorylation > cytochrome b6/f complex

Genes assigned to this bin (1):
- LOC101256427 (uncharacterized LOC101256427)
